Cell cycle organisation > mitosis and meiosis > metaphase to anaphase transition > Anaphase-Promoting Complex/Cyclosome (APC/C)-dependent ubiquitination > regulatory protein (OSD1/UVI4)
Lotus japonicus, MapMan bin assignment (PLAZA 5.0)

Identifier: 13.3.3.1.5
Parent bin: Cell cycle organisation > mitosis and meiosis > metaphase to anaphase transition > Anaphase-Promoting Complex/Cyclosome (APC/C)-dependent ubiquitination

Genes assigned to this bin (1):
- Lj1g0016608
